# RNA degradation - Rubrobacter marinus
KEGG pathway rmar03018
Organism: Rubrobacter marinus (Prokaryotes > Bacteria > Actinomycetota > Rubrobacter)
Genes are placed on KEGG's reference pathway by orthology. The organism may not use every step.
Class: Genetic Information Processing > Folding, sorting and degradation

Genes
  GBA65_13705: phosphopyruvate hydratase [K01689; EC 4.2.1.11]
  GBA65_09620: RNB domain-containing ribonuclease [K12573; EC 3.1.13.1]
  GBA65_03490: DEAD/DEAH box helicase [K05592; EC 5.6.2.7]
  GBA65_12035: RecQ family ATP-dependent DNA helicase [K03654; EC 5.6.2.4]
  GBA65_09415: transcription termination factor Rho [K03628]
  rny (GBA65_10705): ribonuclease Y [K18682; EC 3.1.-.-]
  GBA65_10735: RNase J family beta-CASP ribonuclease [K12574; EC 3.1.-.-]
  GBA65_15945: ATP-dependent 6-phosphofructokinase [K00850; EC 2.7.1.11]
  dnaK (GBA65_14425): molecular chaperone DnaK [K04043]
  groL (GBA65_14210): chaperonin GroEL [K04077; EC 5.6.1.7]
  GBA65_02390: HD domain-containing protein [K00974; EC 2.7.7.72, 3.1.3.-, 3.1.4.-]
